MapMan bin: Photosynthesis > CAM/C4 photosynthesis > NAD-dependent malate dehydrogenase
Species: Durio zibethinus
Database: MapMan bin assignment (PLAZA 5.0)
Identifier: 1.4.2
Parent bin: Photosynthesis > CAM/C4 photosynthesis

Genes assigned to this bin (4):
Duzib212G1012, Duzib052G1181, Duzib138G1134, Duzib151G0651
